AGORA2 Acetatifactor muris GP69: Pyruvate metabolism
Organism: Acetatifactor muris GP69
15 reactions and 25 genes.

1. acetate kinase, EC 2.7.2.1
   Acetate + ATP <=> Acetyl phosphate + ADP  (cytosol)
   Genes: BN2512_RS12350

2. phosphotransacetylase, EC 2.3.1.8
   Acetyl-CoA + phosphate <=> Acetyl phosphate + CoA  (cytosol)
   Genes: BN2512_RS12355

3. alcohol dehydrogenase (glycerol), EC 1.1.1.1
   D-Glyceraldehyde + H+ + NADH <=> Glycerol + NAD+  (cytosol)
   Genes: BN2512_RS21705

4. Hydroxyacylglutathione Hydrolase, EC 3.1.2.6
   H2O + (R)-S-lactoylglutathionate(1-) => Reduced glutathione + H+ + D-lactate  (cytosol)
   Genes: BN2512_RS22840 or BN2512_RS00535

5. D-Lactate dehydrogenase irreversible, EC 1.1.2.4, 1.1.2.5
   2 Ferricytochrome c + D-lactate => 2 Ferrocytochrome C + 2 H+ + Pyruvate  (cytosol)
   Genes: BN2512_RS07105

6. D-Lactate Dehydrogenase, EC 1.1.1.28
   D-lactate + NAD+ <=> H+ + NADH + Pyruvate  (cytosol)
   Genes: BN2512_RS07105

7. pyruvate formate lyase, EC 2.3.1.54
   CoA + Pyruvate => Acetyl-CoA + Formate  (cytosol)
   Genes: (BN2512_RS11040 or BN2512_RS23720 or BN2512_RS20480 or BN2512_RS23715 or BN2512_RS20470) or (BN2512_RS23710 or BN2512_RS20485 or BN2512_RS11055 or BN2512_RS23725)

8. Acetyl-CoA:carbon-dioxide ligase (ADP-forming), EC 6.4.1.2
   Acetyl-CoA + Carboxybiotin-carboxyl-carrier protein => Holocarboxylase (biotin covalent bound to Lys residue of apoC) + Malonyl-CoA  (cytosol)
   Genes: BN2512_RS03170 and (BN2512_RS04700 or BN2512_RS03170)

9. Pyruvate-flavodoxin oxidoreductase (EC 1.2.7.-), EC 1.2.7.1
   Acetyl-CoA + CO2 + Reduced ferredoxin <=> CoA + Oxidized ferredoxin + H+ + Pyruvate  (cytosol)
   Genes: BN2512_RS26140 or BN2512_RS26150 or BN2512_RS26145 or BN2512_RS07935

10. D-lactate dehydrogenase, EC 1.1.2.4
   D-lactate + Ubiquinone-8 => Pyruvate + Ubiquinol-8  (cytosol)
   Genes: BN2512_RS07105

11. L-Lactate dehydrogenase, irreversible
   2 Ferricytochrome c + L-lactate => 2 Ferrocytochrome C + 2 H+ + Pyruvate  (cytosol)
   Genes: BN2512_RS00325 or BN2512_RS22485

12. L-Lactate dehydrogenase (ubiquinone), EC 1.1.2.3
   L-lactate + Ubiquinone-8 => Pyruvate + Ubiquinol-8  (cytosol)
   Genes: BN2512_RS22485 or BN2512_RS00325

13. L-Lactate dehydrogenase (menaquinone), EC 1.1.2.3
   L-lactate + Menaquinone 8 => Menaquinol 8 + Pyruvate  (cytosol)
   Genes: BN2512_RS22485 or BN2512_RS00325

14. Malic Enzyme (NADP), EC 1.1.1.40
   L-malate + NADP+ => CO2 + NADPH + Pyruvate  (cytosol)
   Genes: BN2512_RS22035

15. Methylglyoxal Synthase, EC 4.2.3.3
   Dihydroxyacetone phosphate => methylglyoxal + phosphate  (cytosol)
   Genes: BN2512_RS16965

Genes: BN2512_RS03170, BN2512_RS04700, BN2512_RS12350, BN2512_RS21705, BN2512_RS07105, BN2512_RS22840, BN2512_RS00535, BN2512_RS00325, BN2512_RS22485, BN2512_RS22035, BN2512_RS16965, BN2512_RS11040, BN2512_RS23720, BN2512_RS20480, BN2512_RS23715, BN2512_RS20470, BN2512_RS23710, BN2512_RS20485, BN2512_RS11055, BN2512_RS23725, BN2512_RS26140, BN2512_RS26150, BN2512_RS26145, BN2512_RS07935, BN2512_RS12355